Mureine biosynthesis in Syntrophobacter fumaroxidans MPOB

Genome GCF_000014965.1 (Thermodesulfobacteriota); 11 of 11 orthologous groups present.

- MurA, UDP-N-acetylglucosamine enolpyruvyl transferase (COG0766; EC 2.5.1.7): SFUM_RS08860 (WP_011698572.1, 418 aa)
  phosphoenolpyruvate + UDP-N-acetyl-alpha-D-glucosamine = UDP-N-acetyl-3-O-(1-carboxyvinyl)-alpha-D-glucosamine + phosphate
- MurB, UDP-N-acetylmuramate dehydrogenase (COG0812; 1.3.1.98): SFUM_RS17925 (WP_011700267.1, 345 aa)
  UDP-N-acetyl-alpha-D-muramate + NADP(+) = UDP-N-acetyl-3-O-(1-carboxyvinyl)-alpha-D-glucosamine + NADPH + H(+)
- MurC, UDP-N-acetylmuramate-alanine ligase (COG0773; EC 6.3.2.8): SFUM_RS02815 (WP_011697418.1, 477 aa), SFUM_RS17920 (WP_011700266.1, 469 aa)
  UDP-N-acetyl-alpha-D-muramate + L-alanine + ATP = UDP-N-acetyl-alpha-D-muramoyl-L-alanine + ADP + phosphate + H(+)
- MurD, UDP-N-acetylmuramoylalanine-D-glutamate ligase (COG0771; EC 6.3.2.9): SFUM_RS17910 (WP_083764125.1, 454 aa)
  UDP-N-acetyl-alpha-D-muramoyl-L-alanine + D-glutamate + ATP = UDP-N-acetyl-alpha-D-muramoyl-L-alanyl-D-glutamate + ADP + phosphate + H(+)
- MurE, UDP-N-acetylmuramyl tripeptide synthase (COG0769; EC 6.3.2.13): SFUM_RS17900 (WP_011700262.1, 504 aa)
  UDP-N-acetyl-alpha-D-muramoyl-L-alanyl-D-glutamate + meso-2,6-diaminopimelate + ATP = UDP-N-acetyl-alpha-D-muramoyl-L-alanyl-gamma-D-glutamyl-meso-2,6-diaminopimelate + ADP + phosphate + H(+)
- MurF, UDP-N-acetylmuramyl pentapeptide synthase (COG0770; EC 6.3.2.10): SFUM_RS17905 (WP_011700263.1, 463 aa)
  UDP-N-acetyl-alpha-D-muramoyl-L-alanyl-gamma-D-glutamyl-L-lysine + D-alanyl-D-alanine + ATP = UDP-N-acetyl-alpha-D-muramoyl-L-alanyl-gamma-D-glutamyl-L-lysyl-D-alanyl-D-alanine + ADP + phosphate + H(+)
- Rfe, UDP-N-acetylmuramyl pentapeptide phosphotransferase/UDP-N-acetylglucosamine-1-phosphate transferase (COG0472; EC 2.7.8.13): SFUM_RS14280 (WP_011699600.1, 369 aa), SFUM_RS17190 (WP_011700125.1, 521 aa)
  UDP-N-acetyl-alpha-D-muramoyl-L-alanyl-gamma-D-glutamyl-L-lysyl-D-alanyl-D-alanine + di-trans,octa-cis-undecaprenyl phosphate = Mur2Ac(oyl-L-Ala-gamma-D-Glu-L-Lys-D-Ala-D-Ala)-di-trans,octa-cis-undecaprenyl diphosphate + UMP
- MurG, UDP-N-acetylglucosamine:LPS N-acetylglucosamine transferase (COG0707; EC 2.4.1.227): SFUM_RS14285 (WP_041440614.1, 721 aa)
  Mur2Ac(oyl-L-Ala-gamma-D-Glu-L-Lys-D-Ala-D-Ala)-di-trans,octa-cis-undecaprenyl diphosphate + UDP-N-acetyl-alpha-D-glucosamine = beta-D-GlcNAc-(1->4)-Mur2Ac(oyl-L-Ala-gamma-D-Glu-L-Lys-D-Ala-D-Ala)-di-trans,octa-cis-undecaprenyl diphosphate + UDP + H(+)
- MurI, Glutamate racemase (COG0796; EC 5.1.1.3): SFUM_RS15600 (WP_041440718.1, 271 aa)
  L-glutamate = D-glutamate
- DdlA, D-alanine-D-alanine ligase (COG1181; EC 6.3.2.4): SFUM_RS03700 (WP_011697583.1, 326 aa), SFUM_RS03705 (WP_208597099.1, 332 aa), SFUM_RS21140 (WP_011700880.1, 311 aa)
  2 D-alanine + ATP = D-alanyl-D-alanine + ADP + phosphate + H(+)
- Alr, Alanine racemase (COG0787; EC 5.1.1.1): SFUM_RS02900 (WP_011697434.1, 375 aa)
  L-alanine = D-alanine
